One subsystem of EMBL GEMs Gelidibacter mesophilus DSM 14095, a genome-scale metabolic model of Gelidibacter mesophilus DSM 14095: 5 reactions and 4 genes.
The model file names no subsystems; reactions are grouped by the subsystem or pathway that their identifiers have in BiGG, VMH, KEGG or MetaCyc, so a group may be only a fragment of its pathway.

1. 4 Hydroxyphenylpyruvateoxygen oxidoreductase, EC 1.13.11.27
   3-(4-Hydroxyphenyl)pyruvate + O2 → CO2 + Homogentisate  (cytosol)
   Genes: WP_027125639.1

2. Homogentisateoxygen 1 2 oxidoreductase  decyclizing, EC 1.13.11.5
   O2 + Homogentisate → H+ + 4 Maleylacetoacetate  (cytosol)
   Genes: WP_027125638.1

3. Maleylacetoacetate isomerase, EC 5.2.1.2
   4 Maleylacetoacetate → 4 Fumarylacetoacetate  (cytosol)

4. Fumarylacetoacetase, EC 3.7.1.2
   H2O + 4 Fumarylacetoacetate → Acetoacetate + Fumarate + H+  (cytosol)
   Genes: WP_027126612.1

5. 2-hydroxyhepta-2,4-diene-1,7-dioate isomerase
   2-Hydroxyhepta-2-4-dienedioate ⇌ 2-Oxohept-3-ene-1,7-dioate  (cytosol)
   Genes: WP_027125441.1

Subsystem: Tyrosine metabolism